UDP-alpha-D-glucuronate biosynthesis in Streptomyces eurocidicus

Class: Nucleotide-sugar biosynthesis. Proteins placed by automatic annotation (unreviewed entries).

Sub-pathway: UDP-alpha-D-glucuronate from UDP-alpha-D-glucose
Step 1 of 1: UDP-glucose 6-dehydrogenase (EC 1.1.1.22). Genes: AF335_21740 (A0A2N8NT15), AF335_04160 (A0A2N8P3C1)
  UDP-alpha-D-glucose + 2 NAD(+) + H2O = UDP-alpha-D-glucuronate + 2 NADH + 3 H(+) [RHEA:23596]
